Fatty acid biosynthesis in Asbolus verrucosus

Class: Lipid metabolism. Proteins placed by automatic annotation (unreviewed entries).

Member: 3-hydroxyacyl-[acyl-carrier-protein] dehydratase (EC 4.2.1.59); 3-oxoacyl-[acyl-carrier-protein] reductase (EC 1.1.1.100); beta-ketoacyl-[acyl-carrier-protein] synthase I (EC 2.3.1.41); enoyl-[acyl-carrier-protein] reductase (NADPH, Re-specific) (EC 1.3.1.39); enoyl-[acyl-carrier-protein] reductase (EC 1.3.1.104); oleoyl-[acyl-carrier-protein] hydrolase (EC 3.1.2.14); [acyl-carrier-protein] S-acetyltransferase (EC 2.3.1.38). Genes: BDFB_001658 (A0A482VEL4)
  a (3R)-hydroxyacyl-[ACP] = a (2E)-enoyl-[ACP] + H2O [RHEA:13097]
  (3R)-hydroxydecanoyl-[ACP] = (2E)-decenoyl-[ACP] + H2O [RHEA:41860]
  a (3R)-hydroxyacyl-[ACP] + NADP(+) = a 3-oxoacyl-[ACP] + NADPH + H(+) [RHEA:17397]
  a fatty acyl-[ACP] + malonyl-[ACP] + H(+) = a 3-oxoacyl-[ACP] + holo-[ACP] + CO2 [RHEA:22836]
  octanoyl-[ACP] + malonyl-[ACP] + H(+) = 3-oxodecanoyl-[ACP] + holo-[ACP] + CO2 [RHEA:41852]
  tetradecanoyl-[ACP] + malonyl-[ACP] + H(+) = 3-oxohexadecanoyl-[ACP] + holo-[ACP] + CO2 [RHEA:41900]
  hexanoyl-[ACP] + malonyl-[ACP] + H(+) = 3-oxooctanoyl-[ACP] + holo-[ACP] + CO2 [RHEA:41836]
  decanoyl-[ACP] + malonyl-[ACP] + H(+) = 3-oxododecanoyl-[ACP] + holo-[ACP] + CO2 [RHEA:41868]
  dodecanoyl-[ACP] + malonyl-[ACP] + H(+) = 3-oxotetradecanoyl-[ACP] + holo-[ACP] + CO2 [RHEA:41884]
  butanoyl-[ACP] + malonyl-[ACP] + H(+) = 3-oxohexanoyl-[ACP] + holo-[ACP] + CO2 [RHEA:41820]
  a 2,3-saturated acyl-[ACP] + NADP(+) = a (2E)-enoyl-[ACP] + NADPH + H(+) [RHEA:22564]
  (3R)-hydroxyhexadecanoyl-[ACP] = (2E)-hexadecenoyl-[ACP] + H2O [RHEA:41908]
  (2E)-butenoyl-[ACP] + NADPH + H(+) = butanoyl-[ACP] + NADP(+) [RHEA:41812]
  (3R)-hydroxyhexanoyl-[ACP] = (2E)-hexenoyl-[ACP] + H2O [RHEA:41828]
  3-oxodecanoyl-[ACP] + NADPH + H(+) = (3R)-hydroxydecanoyl-[ACP] + NADP(+) [RHEA:41856]
  (3R)-hydroxyoctanoyl-[ACP] = (2E)-octenoyl-[ACP] + H2O [RHEA:41844]
  3-oxobutanoyl-[ACP] + NADPH + H(+) = (3R)-hydroxybutanoyl-[ACP] + NADP(+) [RHEA:41804]
  (3R)-hydroxytetradecanoyl-[ACP] = (2E)-tetradecenoyl-[ACP] + H2O [RHEA:41892]
  (3R)-hydroxybutanoyl-[ACP] = (2E)-butenoyl-[ACP] + H2O [RHEA:41808]
  3-oxooctanoyl-[ACP] + NADPH + H(+) = (3R)-hydroxyoctanoyl-[ACP] + NADP(+) [RHEA:41840]
  (3R)-hydroxydodecanoyl-[ACP] = (2E)-dodecenoyl-[ACP] + H2O [RHEA:41876]
  3-oxohexadecanoyl-[ACP] + NADPH + H(+) = (3R)-hydroxyhexadecanoyl-[ACP] + NADP(+) [RHEA:41904]
  3-oxohexanoyl-[ACP] + NADPH + H(+) = (3R)-hydroxyhexanoyl-[ACP] + NADP(+) [RHEA:41824]
  hexadecanoyl-[ACP] + malonyl-[ACP] + H(+) = 3-oxooctadecanoyl-[ACP] + holo-[ACP] + CO2 [RHEA:41916]
  (2E)-octadecenoyl-[ACP] + NADPH + H(+) = octadecanoyl-[ACP] + NADP(+) [RHEA:41928]
  (2E)-octenoyl-[ACP] + NADPH + H(+) = octanoyl-[ACP] + NADP(+) [RHEA:41848]
  (3R)-hydroxyoctadecanoyl-[ACP] = (2E)-octadecenoyl-[ACP] + H2O [RHEA:41924]
  3-oxododecanoyl-[ACP] + NADPH + H(+) = (3R)-hydroxydodecanoyl-[ACP] + NADP(+) [RHEA:41872]
  (2E)-decenoyl-[ACP] + NADPH + H(+) = decanoyl-[ACP] + NADP(+) [RHEA:41864]
  (2E)-dodecenoyl-[ACP] + NADPH + H(+) = dodecanoyl-[ACP] + NADP(+) [RHEA:41880]
  tetradecanoyl-[ACP] + H2O = tetradecanoate + holo-[ACP] + H(+) [RHEA:30123]
  3-oxooctadecanoyl-[ACP] + NADPH + H(+) = (3R)-hydroxyoctadecanoyl-[ACP] + NADP(+) [RHEA:41920]
  (2E)-hexenoyl-[ACP] + NADPH + H(+) = hexanoyl-[ACP] + NADP(+) [RHEA:41832]
  (2E)-hexadecenoyl-[ACP] + NADPH + H(+) = hexadecanoyl-[ACP] + NADP(+) [RHEA:41912]
  acetyl-[ACP] + malonyl-[ACP] + H(+) = 3-oxobutanoyl-[ACP] + holo-[ACP] + CO2 [RHEA:41800]
  3-oxotetradecanoyl-[ACP] + NADPH + H(+) = (3R)-hydroxytetradecanoyl-[ACP] + NADP(+) [RHEA:41888]
  hexadecanoyl-[ACP] + H2O = hexadecanoate + holo-[ACP] + H(+) [RHEA:41932]
  (2E)-tetradecenoyl-[ACP] + NADPH + H(+) = tetradecanoyl-[ACP] + NADP(+) [RHEA:41896]
  holo-[ACP] + acetyl-CoA = acetyl-[ACP] + CoA [RHEA:41788]
Member: 3-hydroxyacyl-[acyl-carrier-protein] dehydratase (EC 4.2.1.59); 3-oxoacyl-[acyl-carrier-protein] reductase (EC 1.1.1.100); beta-ketoacyl-[acyl-carrier-protein] synthase I (EC 2.3.1.41); enoyl-[acyl-carrier-protein] reductase (NADPH, Re-specific) (EC 1.3.1.39); enoyl-[acyl-carrier-protein] reductase (EC 1.3.1.104); [acyl-carrier-protein] S-acetyltransferase (EC 2.3.1.38); oleoyl-[acyl-carrier-protein] hydrolase (EC 3.1.2.14). Genes: BDFB_004181 (A0A482VSS9)
  a (3R)-hydroxyacyl-[ACP] = a (2E)-enoyl-[ACP] + H2O [RHEA:13097]
  (3R)-hydroxydecanoyl-[ACP] = (2E)-decenoyl-[ACP] + H2O [RHEA:41860]
  a (3R)-hydroxyacyl-[ACP] + NADP(+) = a 3-oxoacyl-[ACP] + NADPH + H(+) [RHEA:17397]
  a fatty acyl-[ACP] + malonyl-[ACP] + H(+) = a 3-oxoacyl-[ACP] + holo-[ACP] + CO2 [RHEA:22836]
  tetradecanoyl-[ACP] + malonyl-[ACP] + H(+) = 3-oxohexadecanoyl-[ACP] + holo-[ACP] + CO2 [RHEA:41900]
  decanoyl-[ACP] + malonyl-[ACP] + H(+) = 3-oxododecanoyl-[ACP] + holo-[ACP] + CO2 [RHEA:41868]
  hexanoyl-[ACP] + malonyl-[ACP] + H(+) = 3-oxooctanoyl-[ACP] + holo-[ACP] + CO2 [RHEA:41836]
  dodecanoyl-[ACP] + malonyl-[ACP] + H(+) = 3-oxotetradecanoyl-[ACP] + holo-[ACP] + CO2 [RHEA:41884]
  octanoyl-[ACP] + malonyl-[ACP] + H(+) = 3-oxodecanoyl-[ACP] + holo-[ACP] + CO2 [RHEA:41852]
  butanoyl-[ACP] + malonyl-[ACP] + H(+) = 3-oxohexanoyl-[ACP] + holo-[ACP] + CO2 [RHEA:41820]
  a 2,3-saturated acyl-[ACP] + NADP(+) = a (2E)-enoyl-[ACP] + NADPH + H(+) [RHEA:22564]
  (3R)-hydroxyhexadecanoyl-[ACP] = (2E)-hexadecenoyl-[ACP] + H2O [RHEA:41908]
  (3R)-hydroxyhexanoyl-[ACP] = (2E)-hexenoyl-[ACP] + H2O [RHEA:41828]
  3-oxodecanoyl-[ACP] + NADPH + H(+) = (3R)-hydroxydecanoyl-[ACP] + NADP(+) [RHEA:41856]
  (3R)-hydroxybutanoyl-[ACP] = (2E)-butenoyl-[ACP] + H2O [RHEA:41808]
  (3R)-hydroxytetradecanoyl-[ACP] = (2E)-tetradecenoyl-[ACP] + H2O [RHEA:41892]
  3-oxohexanoyl-[ACP] + NADPH + H(+) = (3R)-hydroxyhexanoyl-[ACP] + NADP(+) [RHEA:41824]
  hexadecanoyl-[ACP] + malonyl-[ACP] + H(+) = 3-oxooctadecanoyl-[ACP] + holo-[ACP] + CO2 [RHEA:41916]
  3-oxooctanoyl-[ACP] + NADPH + H(+) = (3R)-hydroxyoctanoyl-[ACP] + NADP(+) [RHEA:41840]
  (3R)-hydroxydodecanoyl-[ACP] = (2E)-dodecenoyl-[ACP] + H2O [RHEA:41876]
  3-oxohexadecanoyl-[ACP] + NADPH + H(+) = (3R)-hydroxyhexadecanoyl-[ACP] + NADP(+) [RHEA:41904]
  (3R)-hydroxyoctanoyl-[ACP] = (2E)-octenoyl-[ACP] + H2O [RHEA:41844]
  3-oxobutanoyl-[ACP] + NADPH + H(+) = (3R)-hydroxybutanoyl-[ACP] + NADP(+) [RHEA:41804]
  (2E)-butenoyl-[ACP] + NADPH + H(+) = butanoyl-[ACP] + NADP(+) [RHEA:41812]
  3-oxooctadecanoyl-[ACP] + NADPH + H(+) = (3R)-hydroxyoctadecanoyl-[ACP] + NADP(+) [RHEA:41920]
  holo-[ACP] + acetyl-CoA = acetyl-[ACP] + CoA [RHEA:41788]
  (2E)-hexenoyl-[ACP] + NADPH + H(+) = hexanoyl-[ACP] + NADP(+) [RHEA:41832]
  (2E)-hexadecenoyl-[ACP] + NADPH + H(+) = hexadecanoyl-[ACP] + NADP(+) [RHEA:41912]
  hexadecanoyl-[ACP] + H2O = hexadecanoate + holo-[ACP] + H(+) [RHEA:41932]
  (2E)-tetradecenoyl-[ACP] + NADPH + H(+) = tetradecanoyl-[ACP] + NADP(+) [RHEA:41896]
  (2E)-decenoyl-[ACP] + NADPH + H(+) = decanoyl-[ACP] + NADP(+) [RHEA:41864]
  (2E)-dodecenoyl-[ACP] + NADPH + H(+) = dodecanoyl-[ACP] + NADP(+) [RHEA:41880]
  acetyl-[ACP] + malonyl-[ACP] + H(+) = 3-oxobutanoyl-[ACP] + holo-[ACP] + CO2 [RHEA:41800]
  3-oxotetradecanoyl-[ACP] + NADPH + H(+) = (3R)-hydroxytetradecanoyl-[ACP] + NADP(+) [RHEA:41888]
  tetradecanoyl-[ACP] + H2O = tetradecanoate + holo-[ACP] + H(+) [RHEA:30123]
  (2E)-octenoyl-[ACP] + NADPH + H(+) = octanoyl-[ACP] + NADP(+) [RHEA:41848]
  (3R)-hydroxyoctadecanoyl-[ACP] = (2E)-octadecenoyl-[ACP] + H2O [RHEA:41924]
  (2E)-octadecenoyl-[ACP] + NADPH + H(+) = octadecanoyl-[ACP] + NADP(+) [RHEA:41928]
  3-oxododecanoyl-[ACP] + NADPH + H(+) = (3R)-hydroxydodecanoyl-[ACP] + NADP(+) [RHEA:41872]
Member: very-long-chain (3R)-3-hydroxyacyl-CoA dehydratase (EC 4.2.1.134). Genes: BDFB_006886 (A0A482W032)
  a very-long-chain (3R)-3-hydroxyacyl-CoA = a very-long-chain (2E)-enoyl-CoA + H2O [RHEA:45812]
Other members. Genes: BDFB_002715 (A0A482VGE5), BDFB_001609 (A0A482W5Y4)
